Transport in Cellulophaga fucicola DSM 24786
Subsystem of EMBL GEMs Cellulophaga fucicola DSM 24786, a genome-scale metabolic model of Cellulophaga fucicola DSM 24786. It holds 54 reactions and 31 genes.
The model file names no subsystems; reactions are grouped by the subsystem or pathway that their identifiers have in BiGG, VMH, KEGG or MetaCyc, so a group may be only a fragment of its pathway.

reaction | equation | compartment | EC | gene rule | PMID
2 Phosphoglycolate transport inout via proton symport | H+ [extracellular space] + 2-Phosphoglycolate [extracellular space] <=> 2-Phosphoglycolate [cytosol] + H+ [cytosol] | several | - | - | -
4 aminobenzoate extracellular to cytosol | 4-Aminobenzoate [extracellular space] <=> 4-Aminobenzoate [cytosol] | several | - | - | -
Adenosine transport in via proton symport | Adenosine [extracellular space] + H+ [extracellular space] => Adenosine [cytosol] + H+ [cytosol] | several | - | WP_072303387.1 | -
Cadmium transport out via ABC system | ATP [cytosol] + Cadmium [cytosol] + H2O [cytosol] => ADP [cytosol] + H+ [cytosol] + Phosphate [cytosol] + Cadmium [extracellular space] | several | 3.6.3.46 | WP_072302078.1 | -
Citrate transport in via Ni complex | Citrate [extracellular space] + H+ [extracellular space] + Nickel [extracellular space] => Citrate [cytosol] + H+ [cytosol] + Nickel [cytosol] | several | - | - | -
Copper export via ATPase | ATP [cytosol] + Cu2+ [cytosol] + H2O [cytosol] => ADP [cytosol] + H+ [cytosol] + Phosphate [cytosol] + Cu2+ [extracellular space] | several | 3.6.3.4 | WP_072303282.1 | -
Cys Gly transport in via symport | Cys-Gly [extracellular space] + H+ [extracellular space] => Cys-Gly [cytosol] + H+ [cytosol] | several | - | - | -
Cytidine transport in via proton symport | Cytidine [extracellular space] + H+ [extracellular space] => Cytidine [cytosol] + H+ [cytosol] | several | - | WP_072303387.1 | -
Diacetyl transport out via proton antiport | H+ [extracellular space] + Diacetyl [cytosol] => H+ [cytosol] + Diacetyl [extracellular space] | several | - | - | -
D-alanine transport via proton symport | D-Alanine [extracellular space] + H+ [extracellular space] <=> D-Alanine [cytosol] + H+ [cytosol] | several | - | WP_072304944.1 | -
Dodecanoate transport via proton symport | Dodecanoate (n-C12:0) [periplasm] + H+ [periplasm] => Dodecanoate (n-C12:0) [cytosol] + H+ [cytosol] | several | - | - | -
Dihydroxyacetone transport via facilitated diffusion | Dihydroxyacetone [extracellular space] <=> Dihydroxyacetone [cytosol] | several | - | - | -
D-serine transport via proton symport | H+ [extracellular space] + D-Serine [extracellular space] <=> H+ [cytosol] + D-Serine [cytosol] | several | - | - | -
Iron (II) transport via ABC system | ATP [cytosol] + H2O [cytosol] + Fe2+ [extracellular space] => ADP [cytosol] + Fe2+ [cytosol] + H+ [cytosol] + Phosphate [cytosol] | several | - | WP_072303634.1 or WP_072304675.1 | -
Glucose-6-phosphate transport via phosphate antiport | 2 Phosphate [cytosol] + D-Glucose 6-phosphate [extracellular space] => D-Glucose 6-phosphate [cytosol] + 2 Phosphate [extracellular space] | several | - | - | -
D-galactonate transport via proton symport, reversible | D-Galactonate [extracellular space] + H+ [extracellular space] <=> D-Galactonate [cytosol] + H+ [cytosol] | several | - | - | -
Galactitol transport via PEP:Pyr PTS | Phosphoenolpyruvate [cytosol] + Galactitol [extracellular space] => Galactitol 1-phosphate [cytosol] + Pyruvate [cytosol] | several | - | - | -
D-galacturonate transport via proton symport, reversible | D-Galacturonate [extracellular space] + H+ [extracellular space] <=> D-Galacturonate [cytosol] + H+ [cytosol] | several | - | WP_072305072.1 | -
D-gluconate transport via proton symport, reversible | D-Gluconate [extracellular space] + H+ [extracellular space] <=> D-Gluconate [cytosol] + H+ [cytosol] | several | - | WP_072303525.1 | -
D-glucuronate transport via proton symport, reversible | D-Glucuronate [extracellular space] + H+ [extracellular space] <=> D-Glucuronate [cytosol] + H+ [cytosol] | several | - | WP_072305072.1 | -
Glucan transport via ATP transporter | ATP [cytosol] + H2O [cytosol] + Beta-1,3/1,4-glucan (Barley, n=6, Glc beta1->3,4 Glc) [extracellular space] => ADP [cytosol] + H+ [cytosol] + Phosphate [cytosol] + Beta-1,3/1,4-glucan (Barley, n=6, Glc beta1->3,4 Glc) [cytosol] | several | - | - | -
L glutamate transport via proton symport  reversible | L-Glutamate [extracellular space] + H+ [extracellular space] <=> L-Glutamate [cytosol] + H+ [cytosol] | several | - | WP_072302113.1 | -
Glycine betaine transport via proton symport, reversible | Glycine betaine [extracellular space] + H+ [extracellular space] <=> Glycine betaine [cytosol] + H+ [cytosol] | several | - | - | -
H2CO3TP | Carbonic acid [extracellular space] <=> Carbonic acid [cytosol] | several | - | - | -
Hexadecanoate transport via proton symport | H+ [periplasm] + Hexadecanoate (n-C16:0) [periplasm] => H+ [cytosol] + Hexadecanoate (n-C16:0) [cytosol] | several | - | WP_072302608.1 | -
Ydroxyphenylacetate transport in via proton symporter | H+ [extracellular space] + 4-Hydroxyphenylacetate [extracellular space] <=> H+ [cytosol] + 4-Hydroxyphenylacetate [cytosol] | several | - | - | -
L isoleucine reversible transport via proton symport | H+ [extracellular space] + L-Isoleucine [extracellular space] <=> H+ [cytosol] + L-Isoleucine [cytosol] | several | - | WP_072303763.1 | -
Inositol transport in via proton symport | H+ [extracellular space] + Myo-Inositol [extracellular space] <=> H+ [cytosol] + Myo-Inositol [cytosol] | several | - | - | -
Potassium transport via uniport (facilitated diffusion) | Potassium [extracellular space] => Potassium [cytosol] | several | - | WP_072302583.1 | -
L leucine reversible transport via proton symport | H+ [extracellular space] + L-Leucine [extracellular space] <=> H+ [cytosol] + L-Leucine [cytosol] | several | - | WP_072303763.1 | -
L-leucine transport in via sodium symport | L-Leucine [periplasm] + Sodium [periplasm] <=> L-Leucine [cytosol] + Sodium [cytosol] | several | - | WP_072303763.1 | -
L lysine transport out via proton antiport reversible | L-Lysine [cytosol] + H+ [extracellular space] => H+ [cytosol] + L-Lysine [extracellular space] | several | - | WP_072302741.1 | -
Malate HNa lactate antiporter | L-Lactate [cytosol] + Sodium [cytosol] + 2 H+ [extracellular space] + L-Malate [extracellular space] => 2 H+ [cytosol] + L-Malate [cytosol] + L-Lactate [extracellular space] + Sodium [extracellular space] | several | - | WP_072302320.1 | -
Maltose transport via ABC system | ATP [cytosol] + H2O [cytosol] + Maltose [extracellular space] => ADP [cytosol] + H+ [cytosol] + Maltose [cytosol] + Phosphate [cytosol] | several | 3.6.3.19 | - | -
Magnesium transport in/out via permease (no H+) | Magnesium [extracellular space] => Magnesium [cytosol] | several | - | WP_072304538.1 or WP_084639107.1 | -
Manganese transport via ABC system | ATP [cytosol] + H2O [cytosol] + Mn2+ [extracellular space] => ADP [cytosol] + H+ [cytosol] + Mn2+ [cytosol] + Phosphate [cytosol] | several | 3.6.3.35 | WP_072303580.1 and WP_072303581.1 and WP_072303582.1 and WP_072303583.1 | -
Manganese transport in via proton symport | H+ [extracellular space] + Mn2+ [extracellular space] => H+ [cytosol] + Mn2+ [cytosol] | several | - | WP_072302308.1 or WP_072304345.1 | -
Molybdate transport via ABC system | ATP [cytosol] + H2O [cytosol] + Molybdate [extracellular space] => ADP [cytosol] + H+ [cytosol] + Molybdate [cytosol] + Phosphate [cytosol] | several | 3.6.3.29 | WP_072304271.1 and WP_072304272.1 and WP_072304532.1 | -
Ammonia ireversible transport (periplasm) | H+ [periplasm] + Ammonium [periplasm] => H+ [cytosol] + Ammonium [cytosol] | several | - | WP_072304764.1 | -
Octadecanoate transport via proton symport | H+ [periplasm] + Octadecanoate (n-C18:0) [periplasm] => H+ [cytosol] + Octadecanoate (n-C18:0) [cytosol] | several | - | - | -
Octadecenoate transport via proton symport | H+ [periplasm] + Octadecenoate (n-C18:1) [periplasm] => H+ [cytosol] + Octadecenoate (n-C18:1) [cytosol] | several | - | - | -
PACt2r | H+ [extracellular space] + Phenylacetic acid [extracellular space] <=> H+ [cytosol] + Phenylacetic acid [cytosol] | several | - | - | -
L phenylalanine reversible transport via proton symport | H+ [extracellular space] + L-Phenylalanine [extracellular space] <=> H+ [cytosol] + L-Phenylalanine [cytosol] | several | - | - | -
D ribose transport out via ABC system | ATP [cytosol] + H2O [cytosol] + D-Ribose [cytosol] => ADP [cytosol] + H+ [cytosol] + Phosphate [cytosol] + D-Ribose [extracellular space] | several | - | - | -
Nicotinamide riboside transport into periplasm | N Ribosylnicotinamide C11H15N2O5 [extracellular space] => N Ribosylnicotinamide C11H15N2O5 [periplasm] | several | - | - | -
Nicotinamide riboside transport | N Ribosylnicotinamide C11H15N2O5 [periplasm] => N Ribosylnicotinamide C11H15N2O5 [cytosol] | several | - | WP_072304490.1 | -
Sulfate transport in via proton symport | H+ [extracellular space] + Sulfate [extracellular space] => H+ [cytosol] + Sulfate [cytosol] | several | - | WP_072303144.1 or WP_072303885.1 or WP_072304376.1 | -
Spermidine transport in via proton symport | H+ [periplasm] + Spermidine [periplasm] => H+ [cytosol] + Spermidine [cytosol] | several | - | - | -
Sulfur diffusion | Sulfur [extracellular space] <=> Sulfur [cytosol] | several | - | none (spontaneous) | -
Thymidine transport in via proton symport | H+ [extracellular space] + Thymidine [extracellular space] => H+ [cytosol] + Thymidine [cytosol] | several | - | WP_072303387.1 | -
Trehalose transport via PEP:Pyr PTS | Phosphoenolpyruvate [cytosol] + Trehalose [extracellular space] => Pyruvate [cytosol] + Alpha,alpha'-Trehalose 6-phosphate [cytosol] | several | 2.7.1.69 | - | -
Tetradecanoate transport via proton symport | H+ [periplasm] + Tetradecanoate (n-C14:0) [periplasm] => H+ [cytosol] + Tetradecanoate (n-C14:0) [cytosol] | several | - | - | -
L valine reversible transport via proton symport | H+ [extracellular space] + L-Valine [extracellular space] <=> H+ [cytosol] + L-Valine [cytosol] | several | - | WP_072303763.1 | -
D-xylose transport in via proton symport | H+ [extracellular space] + D-Xylose [extracellular space] => H+ [cytosol] + D-Xylose [cytosol] | several | - | WP_072302410.1 | -

Genes: WP_072303387.1, WP_072302078.1, WP_072303282.1, WP_072304944.1, WP_072303634.1, WP_072304675.1, WP_072305072.1, WP_072303525.1, WP_072302113.1, WP_072302608.1, WP_072303763.1, WP_072302583.1, WP_072302741.1, WP_072302320.1, WP_072304538.1, WP_084639107.1, WP_072303580.1, WP_072303581.1, WP_072303582.1, WP_072303583.1, WP_072302308.1, WP_072304345.1, WP_072304271.1, WP_072304272.1, WP_072304532.1, WP_072304764.1, WP_072304490.1, WP_072303144.1, WP_072303885.1, WP_072304376.1, WP_072302410.1